L-leucine biosynthesis in Candidatus Ornithobacterium hominis

Class: Amino-acid biosynthesis. Proteins placed by automatic annotation (unreviewed entries).

Sub-pathway: L-leucine from 3-methyl-2-oxobutanoate
Step 4 of 4: branched-chain-amino-acid transaminase (EC 2.6.1.42). Genes: ilvE (SAMEA104719789_00533, A0A383TUX1)
  L-leucine + 2-oxoglutarate = 4-methyl-2-oxopentanoate + L-glutamate [RHEA:18321]
  L-valine + 2-oxoglutarate = 3-methyl-2-oxobutanoate + L-glutamate [RHEA:24813]
  L-isoleucine + 2-oxoglutarate = (S)-3-methyl-2-oxopentanoate + L-glutamate [RHEA:24801]
